# Redox homeostasis > ascorbate-based redox regulation > ascorbate metabolism > ascorbate transporter

Organism: Spirodela polyrhiza
Source: MapMan bin assignment (PLAZA 5.0)

Genes assigned to this bin (2):
- Spipo17G0041700
- Spipo22G0043400

Identifier: 10.5.6.3
Parent bin: Redox homeostasis > ascorbate-based redox regulation > ascorbate metabolism
